One subsystem of EMBL GEMs Alicyclobacillus acidocaldarius subsp acidocaldarius DSM 446, a genome-scale metabolic model of Alicyclobacillus acidocaldarius subsp acidocaldarius DSM 446: 13 reactions and 16 genes.
The model file names no subsystems; reactions are grouped by the subsystem or pathway that their identifiers have in BiGG, VMH, KEGG or MetaCyc, so a group may be only a fragment of its pathway.

1. Aspartate kinase, EC 2.7.2.4
   L-Aspartate + ATP <-> 4-Phospho-L-aspartate + ADP  (cytosol)
   Genes: WP_012809732.1 or WP_012810600.1 or WP_012810789.1

2. Aspartate-semialdehyde dehydrogenase, EC 1.2.1.11
   L-Aspartate 4-semialdehyde + NADP+ + Phosphate <-> 4-Phospho-L-aspartate + H+ + NADPH  (cytosol)
   Genes: WP_012810788.1

3. Homoserine dehydrogenase (NADPH), EC 1.1.1.3
   L-Homoserine + NADP+ <-> L-Aspartate 4-semialdehyde + H+ + NADPH  (cytosol)
   Genes: WP_012809732.1 or WP_012811495.1

4. Dihydrodipicolinate synthase
   L-Aspartate 4-semialdehyde + Pyruvate -> 2,3-Dihydrodipicolinate + H+ + 2 H2O  (cytosol)
   Genes: WP_012809774.1 or WP_012810790.1

5. Dihydrodipicolinate reductase (NADPH), EC 1.3.1.26
   2,3-Dihydrodipicolinate + H+ + NADPH -> NADP+ + 2,3,4,5-Tetrahydrodipicolinate  (cytosol)
   Genes: WP_012810973.1

6. Tetrahydrodipicolinate succinylase, EC 2.3.1.117
   H2O + Succinyl-CoA + 2,3,4,5-Tetrahydrodipicolinate -> CoA + N-Succinyl-2-L-amino-6-oxoheptanedioate  (cytosol)
   Genes: WP_081442631.1

7. Succinyldiaminopimelate transaminase, EC 2.6.1.17
   2-Oxoglutarate + N-Succinyl-LL-2,6-diaminoheptanedioate <-> L-Glutamate + N-Succinyl-2-L-amino-6-oxoheptanedioate  (cytosol)
   Genes: WP_012809656.1 or WP_012810595.1

8. Homoserine kinase, EC 2.7.1.39
   ATP + L-Homoserine -> ADP + H+ + O-Phospho-L-homoserine  (cytosol)
   Genes: WP_012810405.1

9. Threonine synthase, EC 4.2.3.1
   H2O + O-Phospho-L-homoserine -> Phosphate + L-Threonine  (cytosol)
   Genes: WP_012810404.1

10. Succinyl-diaminopimelate desuccinylase, EC 3.5.1.18
   H2O + N-Succinyl-LL-2,6-diaminoheptanedioate -> LL-2,6-Diaminoheptanedioate + Succinate  (cytosol)

11. Diaminopimelate epimerase, EC 5.1.1.7
   LL-2,6-Diaminoheptanedioate <-> Meso-2,6-Diaminoheptanedioate  (cytosol)
   Genes: WP_012811187.1

12. Diaminopimelate decarboxylase, EC 4.1.1.20
   Meso-2,6-Diaminoheptanedioate + H+ -> CO2 + L-Lysine  (cytosol)
   Genes: WP_012810134.1

13. Lysine decarboxylase, EC 4.1.1.18
   H+ + L-Lysine -> 1,5-Diaminopentane + CO2  (cytosol)
   Genes: WP_012809574.1

Subsystem: Threonine and Lysine Metabolism